RNA processing > mRNA silencing > miRNA/siRNA methyltransferase (HEN1)
Helianthus annuus, MapMan bin assignment (PLAZA 5.0)

Identifier: 16.9.3
Parent bin: RNA processing > mRNA silencing

Genes assigned to this bin (2):
- HanXRQChr04g0117221
- HanXRQChr04g0117231
